Organism: Sus scrofa

Ligands in cell-cell communication lists:
[this receptor]: listed by ConnectomeDB2025; inferred from the human pair; PMID 12139915
NCAM1: listed by ConnectomeDB2025; inferred from the human pair; PMID 12139915, 8663515
NCAN: listed by ConnectomeDB2025; inferred from the human pair; PMID 8663515
NRCAM: listed by ConnectomeDB2025; inferred from the human pair; PMID 1720120
PTPRZ1: listed by ConnectomeDB2025; inferred from the human pair; PMID 8663515
SEMA3A: listed by ConnectomeDB2025; inferred from the human pair; PMID 26633812
TNC (Tenascin): listed by ConnectomeDB2025; inferred from the human pair; PMID 8663515

Receptor: CNTN2